Organism: Rhodoferax antarcticus ANT.BR. Proteins placed by automatic annotation (unreviewed entries).

Sub-pathway: 2-oxobutanoate from L-threonine
Step 1 of 1: threonine ammonia-lyase (EC 4.3.1.19). Genes: ilvA (BLL52_0343, A0A1Q8YJV3)
  L-threonine = 2-oxobutanoate + NH4(+) [RHEA:22108]

Sub-pathway: L-isoleucine from 2-oxobutanoate
Step 1 of 4: acetolactate synthase (EC 2.2.1.6). Genes: ilvB (BLL52_2937, A0A1Q8YFK7), ilvN (BLL52_2938, A0A1Q8YFP3)
  2 pyruvate + H(+) = (2S)-2-acetolactate + CO2 [RHEA:25249]
Step 2 of 4: ketol-acid reductoisomerase (NADP(+)) (EC 1.1.1.86); ketol-acid reductoisomerase [NAD(P)(+)] (EC 1.1.1.383). Genes: ilvC (BLL52_2939, A0A1Q8YF78)
  (2R)-2,3-dihydroxy-3-methylbutanoate + NADP(+) = (2S)-2-acetolactate + NADPH + H(+) [RHEA:22068]
  (2R,3R)-2,3-dihydroxy-3-methylpentanoate + NADP(+) = (S)-2-ethyl-2-hydroxy-3-oxobutanoate + NADPH + H(+) [RHEA:13493]
Step 3 of 4: dihydroxy-acid dehydratase (EC 4.2.1.9). Genes: ilvD (BLL52_2702, A0A1Q8YEL6)
  (2R)-2,3-dihydroxy-3-methylbutanoate = 3-methyl-2-oxobutanoate + H2O [RHEA:24809]
  (2R,3R)-2,3-dihydroxy-3-methylpentanoate = (S)-3-methyl-2-oxopentanoate + H2O [RHEA:27694]
Step 4 of 4: branched-chain-amino-acid transaminase (EC 2.6.1.42). Genes: ilvE (BLL52_1684, A0A1Q8YFW6)
  L-valine + 2-oxoglutarate = 3-methyl-2-oxobutanoate + L-glutamate [RHEA:24813]
  L-leucine + 2-oxoglutarate = 4-methyl-2-oxopentanoate + L-glutamate [RHEA:18321]
  L-isoleucine + 2-oxoglutarate = (S)-3-methyl-2-oxopentanoate + L-glutamate [RHEA:24801]

Pathway: L-isoleucine biosynthesis (amino-acid biosynthesis) in Rhodoferax antarcticus ANT.BR.
